Organism: Gasterosteus aculeatus aculeatus. Proteins placed by automatic annotation (unreviewed entries).

Sub-pathway: AMP from 3',5'-cyclic AMP
Step 1 of 1: 3',5'-cyclic-AMP phosphodiesterase (EC 3.1.4.53). Genes: ENSGACG00000007191.3 (G3NW07), ENSGACG00000007263.2 (G3NWA1), ENSGACG00000008183.2 (G3NZR0), ENSGACG00000013825.2 (G3PKX6), ENSGACG00000015515.2 (G3PS81), ENSGACG00000016235.2 (G3PUY2), ENSGACG00000019526.2 (G3Q7F0)
  3',5'-cyclic AMP + H2O = AMP + H(+) [RHEA:25277]

Not placed at a step:
Other members. Genes: ENSGACG00000015037.2 (G3PQF3)

Pathway: 3',5'-cyclic AMP degradation (purine metabolism) in Gasterosteus aculeatus aculeatus.
